# Biotin metabolism - Planococcus faecalis
KEGG pathway pfae00780
Organism: Planococcus faecalis (Prokaryotes > Bacteria > Bacilli > Planococcus)
Derived from the reference map by orthology, which does not show that the pathway is active here.
Class: Metabolism > Metabolism of cofactors and vitamins

Pimeloyl-ACP biosynthesis, BioC-BioH pathway, malonyl-ACP => pimeloyl-ACP (module M00572, partly present):
(1) Malonyl-[acyl-carrier protein] => Malonyl-[acp] methyl ester. Reaction R09543. No gene is listed for this step.
(2) Malonyl-[acp] methyl ester => 3-Ketoglutaryl-[acp] methyl ester. Malonyl-[acp] methyl ester + Malonyl-[acyl-carrier protein] <=> 3-Ketoglutaryl-[acp] methyl ester + CO2 + Acyl-carrier protein (R10115, EC 2.3.1.179). Catalysed by 3-oxoacyl-[acyl-carrier-protein] synthase II: AJGP001_12445.
(3) 3-Ketoglutaryl-[acp] methyl ester => 3-Hydroxyglutaryl-[acp] methyl ester. 3-Ketoglutaryl-[acp] methyl ester + NADPH + H+ <=> 3-Hydroxyglutaryl-[acp] methyl ester + NADP+ (R10116, EC 1.1.1.100). Catalysed by 3-oxoacyl-[acyl-carrier protein] reductase: AJGP001_04520, AJGP001_09815, AJGP001_11140, AJGP001_11435.
(4) 3-Hydroxyglutaryl-[acp] methyl ester => Enoylglutaryl-[acp] methyl ester. 3-Hydroxyglutaryl-[acp] methyl ester <=> Enoylglutaryl-[acp] methyl ester + H2O (R10117, EC 4.2.1.59). Catalysed by 3-hydroxyacyl-[acyl-carrier-protein] dehydratase: AJGP001_13850.
(5) Enoylglutaryl-[acp] methyl ester => Glutaryl-[acp] methyl ester. Enoylglutaryl-[acp] methyl ester + NADPH + H+ <=> Glutaryl-[acp] methyl ester + NADP+ (R10118, EC 1.3.1.10). Catalysed by enoyl-[acyl-carrier protein] reductase I: AJGP001_12310.
(6) Glutaryl-[acp] methyl ester => 3-Ketopimeloyl-[acp] methyl ester. Glutaryl-[acp] methyl ester + Malonyl-[acyl-carrier protein] <=> 3-Ketopimeloyl-[acp] methyl ester + CO2 + Acyl-carrier protein (R10119, EC 2.3.1.179). Catalysed by 3-oxoacyl-[acyl-carrier-protein] synthase II: AJGP001_12445.
(7) 3-Ketopimeloyl-[acp] methyl ester => 3-Hydroxypimeloyl-[acp] methyl ester. 3-Ketopimeloyl-[acp] methyl ester + NADPH + H+ <=> 3-Hydroxypimeloyl-[acp] methyl ester + NADP+ (R10120, EC 1.1.1.100). Catalysed by 3-oxoacyl-[acyl-carrier protein] reductase: AJGP001_04520, AJGP001_09815, AJGP001_11140, AJGP001_11435.
(8) 3-Hydroxypimeloyl-[acp] methyl ester => Enoylpimeloyl-[acp] methyl ester. 3-Hydroxypimeloyl-[acp] methyl ester <=> Enoylpimeloyl-[acp] methyl ester + H2O (R10121, EC 4.2.1.59). Catalysed by 3-hydroxyacyl-[acyl-carrier-protein] dehydratase: AJGP001_13850.
(9) Enoylpimeloyl-[acp] methyl ester => Pimeloyl-[acyl-carrier protein] methyl ester. Enoylpimeloyl-[acp] methyl ester + NADPH + H+ <=> Pimeloyl-[acyl-carrier protein] methyl ester + NADP+ (R10122, EC 1.3.1.10). Catalysed by enoyl-[acyl-carrier protein] reductase I: AJGP001_12310.
(10) Pimeloyl-[acyl-carrier protein] methyl ester => Pimeloyl-[acyl-carrier protein]. Reaction R09725. No gene is listed for this step.

Further reactions:
- Biotin => Biotinyl-5'-AMP. ATP + Biotin <=> Diphosphate + Biotinyl-5'-AMP (R01074, EC 6.3.4.15). Catalysed by BirA family transcriptional regulator, biotin operon repressor / biotin---[acetyl-CoA-carboxylase] ligase: AJGP001_10265.
- Biotinyl-5'-AMP => Holo-[carboxylase]. Biotinyl-5'-AMP + Apo-[carboxylase] <=> AMP + Holo-[carboxylase] (R05145, EC 6.3.4.15). Catalysed by BirA family transcriptional regulator, biotin operon repressor / biotin---[acetyl-CoA-carboxylase] ligase: AJGP001_10265.
